Citric acid cycle in Bacteroides clarus ERR2230074
Subsystem of AGORA2 Bacteroides clarus ERR2230074, a genome-scale metabolic model of Bacteroides clarus ERR2230074, version 2.01. It holds 16 reactions and 14 genes.

1. aconitase (half-reaction A, Citrate hydro-lyase) (ACONTa), EC 4.2.1.3
   Citrate ⇌ cis-Aconitate + H2O  (cytosol)
   Genes: ERR2230074.contigs.RAST.CDS.1356 and unknown gene

2. aconitase (half-reaction B, Isocitrate hydro-lyase) (ACONTb), EC 4.2.1.3
   cis-Aconitate + H2O ⇌ Isocitrate  (cytosol)
   Genes: ERR2230074.contigs.RAST.CDS.1356 and unknown gene

3. isocitrate dehydrogenase NAD (ICDHx), EC 1.1.1.41
   Isocitrate + NAD+ ⇌ 2-Oxoglutarate + CO2 + NADH  (cytosol)

4. isocitrate dehydrogenase (NADP) (ICDHyr), EC 1.1.1.42
   Isocitrate + NADP+ ⇌ 2-Oxoglutarate + CO2 + NADPH  (cytosol)

5. 2-oxoglutarate synthase (rev) (OOR2r), EC 1.2.7.3
   CO2 + Reduced ferredoxin + Succinyl-CoA ⇌ 2-Oxoglutarate + CoA + Oxidized ferredoxin + H+  (cytosol)
   Genes: (ERR2230074.contigs.RAST.CDS.1734 or ERR2230074.contigs.RAST.CDS.2057) or ERR2230074.contigs.RAST.CDS.2060 or (ERR2230074.contigs.RAST.CDS.2059 or ERR2230074.contigs.RAST.CDS.1733) or ERR2230074.contigs.RAST.CDS.2056

6. Oxaloacetate synthase, reversible (OAASr), EC 2.3.3.1, 2.3.3.3, 4.1.3.7
   Citrate + CoA + H+ ⇌ Acetyl-CoA + H2O + Oxaloacetate  (cytosol)
   Genes: ERR2230074.contigs.RAST.CDS.1358

7. Malate Dehydrogenase (MDH), EC 1.1.1.299, 1.1.1.37
   L-malate + NAD+ ⇌ H+ + NADH + Oxaloacetate  (cytosol)
   Genes: ERR2230074.contigs.RAST.CDS.7 or ERR2230074.contigs.RAST.CDS.3132

8. phosphoenolpyruvate carboxykinase (PPCKr), EC 4.1.1.49
   ATP + Oxaloacetate ⇌ ADP + CO2 + Phosphoenolpyruvate  (cytosol)
   Genes: ERR2230074.contigs.RAST.CDS.1728

9. succinate dehyrdogenase (SUCD4), EC 1.3.99.1
   FADH2 + Ubiquinone-8 ⇌ FAD + Ubiquinol-8  (cytosol)
   Genes: ERR2230074.contigs.RAST.CDS.1663 and ERR2230074.contigs.RAST.CDS.1662

10. fumarate reductase (FRD2), EC 1.3.99.1
   Fumarate + Menaquinol 8 → Menaquinone 8 + Succinate  (cytosol)
   Genes: ERR2230074.contigs.RAST.CDS.1663 or (ERR2230074.contigs.RAST.CDS.1663 and ERR2230074.contigs.RAST.CDS.1662)

11. succinate dehydrogenase (SUCD1), EC 1.3.5.2
   FAD + Succinate ⇌ FADH2 + Fumarate  (cytosol)
   Genes: ERR2230074.contigs.RAST.CDS.1663 and unknown gene and ERR2230074.contigs.RAST.CDS.1662

12. fumarate reductase (FRD3), EC 1.3.99.1
   2-Demethylmenaquinol 8 + Fumarate → 2-Demethylmenaquinone 8 + Succinate  (cytosol)
   Genes: ERR2230074.contigs.RAST.CDS.1663 or (ERR2230074.contigs.RAST.CDS.1662 and ERR2230074.contigs.RAST.CDS.1663)

13. succinate dehydrogenase (irreversible) (SUCDi), EC 1.3.5.2
   Ubiquinone-8 + Succinate → Fumarate + Ubiquinol-8  (cytosol)
   Genes: ERR2230074.contigs.RAST.CDS.1663 or (ERR2230074.contigs.RAST.CDS.1663 and ERR2230074.contigs.RAST.CDS.1662)

14. fumarate reductase (FRD7), EC 1.3.99.1
   Fumarate + Ubiquinol-8 → Ubiquinone-8 + Succinate  (cytosol)

15. succinyl-CoA synthetase (ADP-forming) (SUCOAS), EC 6.2.1.5
   ATP + CoA + Succinate ⇌ ADP + phosphate + Succinyl-CoA  (cytosol)

16. Fumarase (FUM), EC 4.2.1.2
   Fumarate + H2O ⇌ L-malate  (cytosol)
   Genes: ERR2230074.contigs.RAST.CDS.317